O-Antigen nucleotide sugar biosynthesis - Hydrogenimonas thermophila
KEGG pathway htm00541
Organism: Hydrogenimonas thermophila (Prokaryotes > Bacteria > Campylobacterota > Hydrogenimonas)
Genes are placed on KEGG's reference pathway by orthology. The organism may not use every step.
Class: Metabolism > Glycan biosynthesis and metabolism

The O-antigen is a repetitive glycan polymer with a repeat unit of two to six sugar residues, and comprises the outermost and immunogenic domain of the lipopolysaccharide (map00540). Most of the sugar residues are derived from nucleotide sugars and the genes for their biosynthesis seem to be well conserved among Gram-negative bacterial species. They include UDP-sugars synthesized from Glc-1P via UDP-Glc or from GlcNAc-1P via UDP-GlcNAc, GDP-sugars synthesized from Fru-6P via GDP-Man, and dTDP-sugars and CDP-sugars synthesized from Glc-1P via dTDP-Glc and CDP-Glc, respectively. CMP-sugars are also synthesized from UDP-GlcNAc. The O-antigen nucleotide sugar biosynthesis genes often form gene clusters with glycosyltransferase genes and other processing genes such as for translocation and polymerization.

ADP-LDmanHep biosynthesis, sedoheptulose-7P => ADP-LDmanHep (module M00064, complete in this genome):
1. Sedoheptulose 7-phosphate <=> D-glycero-beta-D-manno-Heptose 7-phosphate (R05645, EC 5.3.1.28). Catalysed by D-sedoheptulose 7-phosphate isomerase: gmhA (RZR91_10620).
2. D-glycero-beta-D-manno-Heptose 7-phosphate => D-glycero-beta-D-manno-Heptose 1,7-bisphosphate. ATP + D-glycero-beta-D-manno-Heptose 7-phosphate <=> ADP + D-glycero-beta-D-manno-Heptose 1,7-bisphosphate (R05646, EC 2.7.1.167). Catalysed by D-beta-D-heptose 7-phosphate kinase / D-beta-D-heptose 1-phosphate adenosyltransferase: rfaE1 (RZR91_10625).
3. D-glycero-beta-D-manno-Heptose 1,7-bisphosphate => D-glycero-beta-D-manno-Heptose 1-phosphate. D-glycero-beta-D-manno-Heptose 1,7-bisphosphate + H2O <=> D-glycero-beta-D-manno-Heptose 1-phosphate + Orthophosphate (R05647, EC 3.1.3.82). Catalysed by D-glycero-D-manno-heptose 1,7-bisphosphate phosphatase: gmhB (RZR91_10635).
4. D-glycero-beta-D-manno-Heptose 1-phosphate => ADP-D-glycero-beta-D-manno-heptose. ATP + D-glycero-beta-D-manno-Heptose 1-phosphate <=> Diphosphate + ADP-D-glycero-beta-D-manno-heptose (R05644, EC 2.7.7.70). Catalysed by D-beta-D-heptose 7-phosphate kinase / D-beta-D-heptose 1-phosphate adenosyltransferase: rfaE1.
5. ADP-D-glycero-beta-D-manno-heptose <=> ADP-L-glycero-beta-D-manno-heptose (R05176, EC 5.1.3.20). Catalysed by ADP-L-glycero-D-manno-heptose 6-epimerase: rfaD (RZR91_10630).

CMP-KDO biosynthesis, ribulose-5P => CMP-KDO (module M00063, complete in this genome):
1. D-Ribulose 5-phosphate <=> D-Arabinose 5-phosphate. D-Arabinose 5-phosphate <=> D-Ribulose 5-phosphate (R01530, EC 5.3.1.13). Catalysed by arabinose-5-phosphate isomerase: RZR91_12760.
2. D-Arabinose 5-phosphate => 3-Deoxy-D-manno-octulosonate 8-phosphate. 3-Deoxy-D-manno-octulosonate 8-phosphate + Orthophosphate <=> Phosphoenolpyruvate + D-Arabinose 5-phosphate + H2O (R03254, EC 2.5.1.55). Catalysed by 2-dehydro-3-deoxyphosphooctonate aldolase (KDO 8-P synthase): kdsA (RZR91_03270).
3. 3-Deoxy-D-manno-octulosonate 8-phosphate => 3-Deoxy-D-manno-octulosonate. 3-Deoxy-D-manno-octulosonate 8-phosphate + H2O <=> 3-Deoxy-D-manno-octulosonate + Orthophosphate (R03350, EC 3.1.3.45). Catalysed by 3-deoxy-D-manno-octulosonate 8-phosphate phosphatase (KDO 8-P phosphatase): RZR91_09195.
4. 3-Deoxy-D-manno-octulosonate => CMP-3-deoxy-D-manno-octulosonate. CTP + 3-Deoxy-D-manno-octulosonate <=> Diphosphate + CMP-3-deoxy-D-manno-octulosonate (R03351, EC 2.7.7.38). Catalysed by 3-deoxy-manno-octulosonate cytidylyltransferase (CMP-KDO synthetase): kdsB (RZR91_07300).

GDP-6-deoxy-Tal biosynthesis, GDP-Man => GDP-6-deoxy-Tal (module M01019, complete in this genome):
1. GDP-mannose => GDP-4-dehydro-6-deoxy-D-mannose. GDP-mannose <=> GDP-4-dehydro-6-deoxy-D-mannose + H2O (R00888, EC 4.2.1.47). Catalysed by GDPmannose 4,6-dehydratase: gmd (RZR91_10090).
2. GDP-4-dehydro-6-deoxy-D-mannose => GDP-6-deoxy-D-talose. GDP-6-deoxy-D-talose + NAD+ <=> GDP-4-dehydro-6-deoxy-D-mannose + NADH + H+ (R03396, EC 1.1.1.135). Catalysed by GDP-6-deoxy-D-talose 4-dehydrogenase: RZR91_10095. Alternatively: GDP-6-deoxy-D-talose + NADP+ <=> GDP-4-dehydro-6-deoxy-D-mannose + NADPH + H+ (R03398, EC 1.1.1.135). Catalysed by GDP-6-deoxy-D-talose 4-dehydrogenase: RZR91_10095.

CDP-Abe biosynthesis, Glc-1P => CDP-Abe (module M01030, partly present):
1. D-Glucose 1-phosphate <=> CDP-glucose. CTP + D-Glucose 1-phosphate <=> Diphosphate + CDP-glucose (R00956, EC 2.7.7.33). Catalysed by glucose-1-phosphate cytidylyltransferase: rfbF (RZR91_00625).
2. CDP-glucose => CDP-4-dehydro-6-deoxy-D-glucose. CDP-glucose <=> CDP-4-dehydro-6-deoxy-D-glucose + H2O (R02426, EC 4.2.1.45). Catalysed by CDP-glucose 4,6-dehydratase: rfbG (RZR91_00285).
3. CDP-4-dehydro-6-deoxy-D-glucose => CDP-4-dehydro-3,6-dideoxy-D-glucose. CDP-4-dehydro-3,6-dideoxy-D-glucose + NAD+ + H2O <=> CDP-4-dehydro-6-deoxy-D-glucose + NADH + H+ (R03391, EC 1.17.1.1). Catalysed by CDP-4-dehydro-6-deoxyglucose reductase, E1: rfbH (RZR91_00270). Alternatively: CDP-4-dehydro-3,6-dideoxy-D-glucose + NADP+ + H2O <=> CDP-4-dehydro-6-deoxy-D-glucose + NADPH + H+ (R03392, EC 1.17.1.1). Catalysed by CDP-4-dehydro-6-deoxyglucose reductase, E1: rfbH.
4. CDP-4-dehydro-3,6-dideoxy-D-glucose => CDP-abequose. Reaction R08711. No gene is listed for this step.

CMP-Pse5Ac7Ac biosynthesis, UDP-GlcNAc => CMP-Pse5Ac7Ac (module M01007, partly present):
1. UDP-N-acetyl-alpha-D-glucosamine => UDP-2-acetamido-2,6-dideoxy-beta-L-arabino-hexos-4-ulose. UDP-N-acetyl-alpha-D-glucosamine <=> UDP-2-acetamido-2,6-dideoxy-beta-L-arabino-hexos-4-ulose + H2O (R09697, EC 4.2.1.115). Catalysed by UDP-N-acetylglucosamine 4,6-dehydratase: pseB (RZR91_12665).
2. UDP-2-acetamido-2,6-dideoxy-beta-L-arabino-hexos-4-ulose => UDP-4-amino-4,6-dideoxy-N-acetyl-beta-L-altrosamine. Reaction R09825. No gene is listed for this step.
3. UDP-4-amino-4,6-dideoxy-N-acetyl-beta-L-altrosamine => UDP-2,4-bis(acetamido)-2,4,6-trideoxy-beta-L-altropyranose. Reaction R09842. No gene is listed for this step.
4. UDP-2,4-bis(acetamido)-2,4,6-trideoxy-beta-L-altropyranose => 2,4-Bis(acetamido)-2,4,6-trideoxy-beta-L-altropyranose. UDP-2,4-bis(acetamido)-2,4,6-trideoxy-beta-L-altropyranose + H2O <=> 2,4-Bis(acetamido)-2,4,6-trideoxy-beta-L-altropyranose + UDP (R09834, EC 3.6.1.57). Catalysed by UDP-2,4-diacetamido-2,4,6-trideoxy-beta-L-altropyranose hydrolase: pseG (RZR91_12650).
5. 2,4-Bis(acetamido)-2,4,6-trideoxy-beta-L-altropyranose => Pseudaminic acid. 2,4-Bis(acetamido)-2,4,6-trideoxy-beta-L-altropyranose + Phosphoenolpyruvate + H2O <=> Pseudaminic acid + Orthophosphate (R09841, EC 2.5.1.97). Catalysed by pseudaminic acid synthase: pseI (RZR91_12640).
6. Pseudaminic acid => CMP-pseudaminic acid. Pseudaminic acid + CTP <=> CMP-pseudaminic acid + Diphosphate (R09843, EC 2.7.7.81). Catalysed by pseudaminic acid cytidylyltransferase: pseF (RZR91_12655).

dTDP-L-Rha biosynthesis, Glc-1P => dTDP-L-Rha (module M00793, partly present):
1. D-Glucose 1-phosphate => dTDP-glucose. Reaction R02328. No gene is listed for this step.
2. dTDP-glucose => dTDP-4-oxo-6-deoxy-D-glucose. dTDP-glucose <=> dTDP-4-oxo-6-deoxy-D-glucose + H2O (R06513, EC 4.2.1.46). Catalysed by dTDP-glucose 4,6-dehydratase: rfbB (RZR91_10120).
3. dTDP-4-oxo-6-deoxy-D-glucose <=> dTDP-4-dehydro-beta-L-rhamnose (R06514, EC 5.1.3.13). Catalysed by dTDP-4-dehydrorhamnose 3,5-epimerase: RZR91_00280, rfbC (RZR91_10110).
4. dTDP-4-dehydro-beta-L-rhamnose => dTDP-L-rhamnose. dTDP-L-rhamnose + NADP+ <=> dTDP-4-dehydro-beta-L-rhamnose + NADPH + H+ (R02777, EC 1.1.1.133). Catalysed by dTDP-4-dehydrorhamnose reductase: rfbD (RZR91_10115).

GDP-DDmanHep biosynthesis, sedoheptulose-7P => GDP-DDmanHep (module M01028, partly present):
1. Sedoheptulose 7-phosphate <=> D-glycero-alpha-D-manno-Heptose 7-phosphate (R09769, EC 5.3.1.28). Catalysed by D-sedoheptulose 7-phosphate isomerase: gmhA.
2. D-glycero-alpha-D-manno-Heptose 7-phosphate => D-glycero-alpha-D-manno-Heptose 1,7-bisphosphate. Reaction R09770. No gene is listed for this step.
3. D-glycero-alpha-D-manno-Heptose 1,7-bisphosphate => D-glycero-alpha-D-manno-Heptose 1-phosphate. D-glycero-alpha-D-manno-Heptose 1,7-bisphosphate + H2O <=> D-glycero-alpha-D-manno-Heptose 1-phosphate + Orthophosphate (R09771, EC 3.1.3.83). Catalysed by D-glycero-D-manno-heptose 1,7-bisphosphate phosphatase: gmhB.
4. D-glycero-alpha-D-manno-Heptose 1-phosphate => GDP-D-glycero-alpha-D-manno-heptose. Reaction R09772. No gene is listed for this step.

UDP-GalNAcA biosynthesis, UDP-GlcNAc => UDP-GalNAcA (module M01036, partly present):
1. UDP-N-acetyl-alpha-D-glucosamine => UDP-N-acetyl-2-amino-2-deoxy-D-glucuronate. UDP-N-acetyl-alpha-D-glucosamine + 2 NAD+ + H2O <=> UDP-N-acetyl-2-amino-2-deoxy-D-glucuronate + 2 NADH + 2 H+ (R00421, EC 1.1.1.136). Catalysed by UDP-N-acetyl-D-glucosamine/UDP-N-acetyl-D-galactosamine dehydrogenase: tviB (RZR91_00620).
2. UDP-N-acetyl-2-amino-2-deoxy-D-glucuronate <=> UDP-N-acetyl-D-galactosaminuronic acid. Reaction R08706. No gene is listed for this step.
3. From the substrate of step 1: UDP-N-acetyl-alpha-D-glucosamine => UDP-N-acetyl-D-galactosamine. Reaction R00418. No gene is listed for this step.
4. UDP-N-acetyl-D-galactosamine => UDP-N-acetyl-D-galactosaminuronic acid. UDP-N-acetyl-D-galactosamine + 2 NAD+ + H2O <=> UDP-N-acetyl-D-galactosaminuronic acid + 2 NADH + 2 H+ (R06894, EC 1.1.1.-). Catalysed by UDP-N-acetyl-D-glucosamine/UDP-N-acetyl-D-galactosamine dehydrogenase: tviB.

Further reactions:
  UDP-N-acetyl-alpha-D-glucosamine => UDP-2-acetamido-4-dehydro-2,6-dideoxyglucose. UDP-N-acetyl-alpha-D-glucosamine <=> UDP-2-acetamido-4-dehydro-2,6-dideoxyglucose + H2O (R10266, EC 4.2.1.135). Catalysed by UDP-N-acetylglucosamine 4,6-dehydratase: RZR91_00690.
  UDP-glucose => UDP-glucuronate. UDP-glucose + H2O + 2 NAD+ <=> UDP-glucuronate + 2 NADH + 2 H+ (R00286, EC 1.1.1.22). Catalysed by UDPglucose 6-dehydrogenase: RZR91_06485, RZR91_07895.
  D-Mannose 1-phosphate <=> GDP-mannose. GTP + D-Mannose 1-phosphate <=> Diphosphate + GDP-mannose (R00885, EC 2.7.7.13). Catalysed by mannose-1-phosphate guanylyltransferase: RZR91_10100; mannose-1-phosphate guanylyltransferase / phosphomannomutase: RZR91_08770.
  D-Glucose 1-phosphate <=> UDP-glucose. UTP + D-Glucose 1-phosphate <=> Diphosphate + UDP-glucose (R00289, EC 2.7.7.9). Catalysed by UTP--glucose-1-phosphate uridylyltransferase: galU (RZR91_01025).
  N-Acetyl-alpha-D-glucosamine 1-phosphate => UDP-N-acetyl-alpha-D-glucosamine. UTP + N-Acetyl-alpha-D-glucosamine 1-phosphate <=> Diphosphate + UDP-N-acetyl-alpha-D-glucosamine (R00416, EC 2.7.7.23). Catalysed by bifunctional UDP-N-acetylglucosamine pyrophosphorylase / glucosamine-1-phosphate N-acetyltransferase: glmU (RZR91_05480).

Compounds on the reference map, across all species:
UDP-glucose; UDP-N-acetyl-alpha-D-glucosamine; UDP-alpha-D-galactose; D-Fructose 6-phosphate; GDP-mannose; D-Glucose 1-phosphate; CMP-N-acetylneuraminate; UDP-glucuronate; UDP-N-acetyl-D-galactosamine; N-Acetylneuraminate; D-Mannose 6-phosphate; GDP-L-fucose; CDP-glucose; UDP-D-galacturonate; D-Mannose 1-phosphate; N-Acetyl-D-mannosamine; dTDP-4-dehydro-beta-L-rhamnose; dTDP-glucose; UDP-N-acetyl-D-mannosamine; CDP-4-dehydro-6-deoxy-D-glucose; GDP-4-dehydro-6-deoxy-D-mannose; CDP-abequose; UDP-L-iduronate; GDP-6-deoxy-D-talose; GDP-6-deoxy-D-mannose; dTDP-6-deoxy-beta-L-talose; dTDP-L-rhamnose; CDP-3,6-dideoxy-D-glucose; CDP-3,6-dideoxy-D-mannose; UDP-alpha-D-galactofuranose; dTDP-4-amino-4,6-dideoxy-D-glucose; CDP-4-dehydro-3,6-dideoxy-D-glucose; dTDP-4-amino-4,6-dideoxy-D-galactose; N-Acetyl-alpha-D-glucosamine 1-phosphate; UDP-N-acetyl-2-amino-2-deoxy-D-glucuronate; UDP-2-acetamido-4-dehydro-2,6-dideoxyglucose; UDP-2-acetamido-4-amino-2,4,6-trideoxy-alpha-D-glucose; dTDP-4-acetamido-4,6-dideoxy-D-glucose; UDP-N-acetyl-D-mannosaminouronate; dTDP-D-fucose; dTDP-4-oxo-6-deoxy-D-glucose; dTDP-3-oxo-6-deoxy-D-glucose; dTDP-3-amino-3,6-dideoxy-D-glucose; UDP-N-acetyl-D-galactosaminuronic acid; CDP-4-dehydro-3,6-dideoxy-D-glucose epimer; CDP-ascarylose; UDP-2,3-diacetamido-2,3-dideoxy-alpha-D-glucuronate; UDP-2,3-diacetamido-2,3-dideoxy-alpha-D-mannuronate; UDP-2-acetamido-2,6-dideoxy-beta-L-arabino-hexos-4-ulose; dTDP-3-amino-3,6-dideoxy-alpha-D-galactopyranose; dTDP-3-dehydro-6-deoxy-alpha-D-galactopyranose; UDP-4-amino-4,6-dideoxy-N-acetyl-beta-L-altrosamine; UDP-2,4-bis(acetamido)-2,4,6-trideoxy-beta-L-altropyranose; 2,4-Bis(acetamido)-2,4,6-trideoxy-beta-L-altropyranose; Pseudaminic acid; CMP-pseudaminic acid; dTDP-3-acetamido-3,6-dideoxy-alpha-D-galactopyranose; UDP-2-acetamido-3-amino-2,3-dideoxy-alpha-D-glucuronate; UDP-2-acetamido-2-deoxy-alpha-D-ribo-hex-3-uluronate; dTDP-4-acetamido-4,6-dideoxy-alpha-D-galactose; GDP-4-dehydro-3,6-dideoxy-alpha-D-mannose; GDP-beta-L-colitose; GDP-4-amino-4,6-dideoxy-alpha-D-mannose; GDP-4-acetamido-4,6-dideoxy-alpha-D-mannose; dTDP-alpha-D-fucofuranose; UDP-2-acetamido-2,6-dideoxy-beta-L-talose; UDP-2-acetamido-2,6-dideoxy-beta-L-lyxo-4-hexulose; UDP-N-acetyl-beta-L-fucosamine; UDP-2-acetamido-2-deoxy-alpha-D-galacturonamide; UDP-2,3-dideoxy-2-acetamido-3-acetamidino-alpha-D-mannuronic acid; UDP-2-acetamido-4-(D-alanylamino)-2,4,6-trideoxy-alpha-D-glucopyranose; UDP-2-acetamido-4-(D-alanylamino)-2,4,6-trideoxy-alpha-D-mannopyranose; 2-Acetamido-4-(D-alanylamino)-2,4,6-trideoxy-D-mannopyranose; 5-N-Acetyl-7-N-(D-alanyl)-legionaminic acid; CMP-5-N-acetyl-7-N-(D-alanyl)-legionaminic acid; UDP-2,4-diacetamido-2,4,6-trideoxy-beta-L-idose; UDP-2,4-diacetamido-2,4,6-trideoxy-beta-L-gulose; 2,4-Diacetamido-2,4,6-trideoxy-beta-L-gulose; 5,7-Diacetamido-3,5,7,9-tetradeoxy-L-glycero-D-galacto-non-2-ulosonic acid; CMP-5,7-diacetamido-3,5,7,9-tetradeoxy-L-glycero-D-galacto-non-2-ulosonic acid; dTDP-3-acetamido-3,6-dideoxy-alpha-D-glucose; UDP-2-acetamido-2,6-dideoxy-beta-L-mannose; UDP-2-acetamido-2,6-dideoxy-beta-L-glucose; UDP-2-acetamido-2,6-dideoxy-alpha-D-galactose; UDP-2-acetamido-2,6-dideoxy-alpha-D-glucose; UDP-2,6-dideoxy-2-acetamidino-beta-L-galactose; UDP-4-amino-4,6-dideoxy-N-acetyl-beta-L-idosamine; GDP-N-formyl-alpha-D-perosamine; UDP-2-acetamido-4-amino-2,4,6-trideoxy-D-galactose; UDP-2-acetamido-2-deoxy-L-altruronic acid

Modules complete in this genome:
  CMP-KDO biosynthesis, ribulose-5P => CMP-KDO (M00063)
  ADP-LDmanHep biosynthesis, sedoheptulose-7P => ADP-LDmanHep (M00064)
  GDP-6-deoxy-Tal biosynthesis, GDP-Man => GDP-6-deoxy-Tal (M01019)

Related pathways:
  Amino sugar and nucleotide sugar metabolism
